MapMan bin: RNA processing > RNA modification > N6-threonylcarbamoylation > KEOPS/EKC threonylcarbamoyl-AMP synthase complex
Species: Brassica napus
Database: MapMan bin assignment (PLAZA 5.0)
Identifier: 16.5.2.2
Parent bin: RNA processing > RNA modification > N6-threonylcarbamoylation
Child terms with annotated genes: RNA processing > RNA modification > N6-threonylcarbamoylation > KEOPS/EKC threonylcarbamoyl-AMP synthase complex > component KAE1 (3); RNA processing > RNA modification > N6-threonylcarbamoylation > KEOPS/EKC threonylcarbamoyl-AMP synthase complex > component BUD32 (2); RNA processing > RNA modification > N6-threonylcarbamoylation > KEOPS/EKC threonylcarbamoyl-AMP synthase complex > component CGI121 (4); RNA processing > RNA modification > N6-threonylcarbamoylation > KEOPS/EKC threonylcarbamoyl-AMP synthase complex > component PCC1 (5)

RNA processing > RNA modification > N6-threonylcarbamoylation > KEOPS/EKC threonylcarbamoyl-AMP synthase complex > component KAE1 (3):
- A01p13940
- C01p16980
- C01p17110

RNA processing > RNA modification > N6-threonylcarbamoylation > KEOPS/EKC threonylcarbamoyl-AMP synthase complex > component BUD32 (2):
- A06p36610
- C07p41870

RNA processing > RNA modification > N6-threonylcarbamoylation > KEOPS/EKC threonylcarbamoyl-AMP synthase complex > component CGI121 (4):
A01p04020, A03p62890, C01p04340, C07p60590

RNA processing > RNA modification > N6-threonylcarbamoylation > KEOPS/EKC threonylcarbamoyl-AMP synthase complex > component PCC1 (5):
- A03p15430
- A03p15460
- A10p10530
- C03p18020
- C09p42750
